# Phagosome - Ficedula albicollis (collared flycatcher)
KEGG pathway fab04145
Organism: Ficedula albicollis (collared flycatcher) (Eukaryotes > Animals > Birds > Passeriformes)
Genes are placed on KEGG's reference pathway by orthology. The organism may not use every step.
Class: Cellular Processes > Transport and catabolism

Interactions and regulation (reference wiring, genes placed by orthology)
The complex of EEA1 + RAB5A/RAB5C binds PIK3C3.
The complex of DYNC1H1 group (DYNC1H1, DYNC2H1, DYNC1I2, DYNC1I1, DYNC1LI1, DYNC1LI2) + RAB7A/RAB7B + RILP binds the complex of TUBA4A group (TUBA4A, TUBA1A, TUBAL3, TUBA8, TUBA1C, 101812477 [TUBA], 101812670 [TUBA], 101816577 [TUBA], 101820289 [TUBA]) + TUBB2B group (TUBB2B, TUBB4B, TUBB1, TUBB6, TUBB3, 101806546 [TUBB], 101812682 [TUBB]).
TUBA4A group binds TUBB2B group.

Genes
SYK (101821765): spleen associated tyrosine kinase [K05855; EC 2.7.10.2]
VAMP3 (101818932): vesicle associated membrane protein 3 [K13505]
STX12 (101819843): syntaxin 12 [K13813]
STX7 (101806942): syntaxin 7 [K08488]
101808355: actin, cytoplasmic type 5 [K05692]
ACTB (101813373): actin beta [K05692]
ACTG1 (101815742): actin gamma 1 [K05692]
DNM3 (101805981): dynamin 3 [K01528; EC 3.6.5.5]
DNM1 (101819062): dynamin 1 [K01528; EC 3.6.5.5]
101812939: dynamin-2-like [K23484; EC 3.6.5.5]
STX18 (101817206): syntaxin 18 [K08492]
SEC22B (101806362): SEC22 homolog B, vesicle trafficking protein [K08517]
101808190: class I histocompatibility antigen, F10 alpha chain-like [K06751]
101810718: class I histocompatibility antigen, F10 alpha chain-like [K06751]
101821968: class I histocompatibility antigen, F10 alpha chain-like [K06751]
101810918: class II histocompatibility antigen, B-L beta chain-like [K06752]
Fial-DNB (101811121): class II histocompatibility antigen, B-L beta chain-like [K06752]
101812281: H-2 class II histocompatibility antigen, I-E beta chain-like [K06752]
101816546: class II histocompatibility antigen, B-L beta chain-like [K06752]
101818035: class II histocompatibility antigen, B-L beta chain-like [K06752]
101818613: class II histocompatibility antigen, B-L beta chain-like [K06752]
PIK3CD (101811931): phosphatidylinositol-4,5-bisphosphate 3-kinase catalytic subunit delta [K00922; EC 2.7.1.153]
PIK3CA (101814811): phosphatidylinositol-4,5-bisphosphate 3-kinase catalytic subunit alpha [K00922; EC 2.7.1.153]
PIK3CB (101821801): phosphatidylinositol-4,5-bisphosphate 3-kinase catalytic subunit beta [K00922; EC 2.7.1.153]
PIK3R2 (101811808): phosphoinositide-3-kinase regulatory subunit 2 [K02649]
PIK3R3 (101812251): phosphoinositide-3-kinase regulatory subunit 3 [K02649]
PIK3R1 (101820843): phosphoinositide-3-kinase regulatory subunit 1 [K02649]
GAPVD1 (101812456): GTPase activating protein and VPS9 domains 1 [K27566]
RABGEF1 (101809690): RAB guanine nucleotide exchange factor 1 [K20131]
RAB5A (101819219): RAB5A, member RAS oncogene family [K07887]
RAB5C (101808051): RAB5C, member RAS oncogene family [K07889]
EEA1 (101815452): early endosome antigen 1 [K12478]
PIK3C3 (101819120): phosphatidylinositol 3-kinase catalytic subunit type 3 [K00914; EC 2.7.1.137]
HGS (101821215): hepatocyte growth factor-regulated tyrosine kinase substrate [K12182]
101819791: V-type proton ATPase catalytic subunit A-like [K02145; EC 7.1.2.2]
ATP6V1A (101819794): ATPase H+ transporting V1 subunit A [K02145; EC 7.1.2.2]
ATP6V1B1 (101812801): ATPase H+ transporting V1 subunit B1 [K02147]
ATP6V1B2 (101814698): ATPase H+ transporting V1 subunit B2 [K02147]
ATP6V1C2 (101816893): ATPase H+ transporting V1 subunit C2 [K02148]
ATP6V1C1 (101821450): ATPase H+ transporting V1 subunit C1 [K02148]
ATP6V1D (101816955): ATPase H+ transporting V1 subunit D [K02149]
ATP6V1E1 (101822037): ATPase H+ transporting V1 subunit E1 [K02150]
ATP6V1F (101806146): ATPase H+ transporting V1 subunit F [K02151]
ATP6V1G3 (101816127): ATPase H+ transporting V1 subunit G3 [K02152]
ATP6V0E1 (101810489): ATPase H+ transporting V0 subunit e1 [K02153]
101819425: V-type proton ATPase subunit e 2 [K02153]
ATP6V0A2 (101806637): ATPase H+ transporting V0 subunit a2 [K02154]
TCIRG1 (101808415): T-cell immune regulator 1, ATPase H+ transporting V0 subunit a3 [K02154]
ATP6V0A1 (101810144): ATPase H+ transporting V0 subunit a1 [K02154]
ATP6V0A4 (101819803): ATPase H+ transporting V0 subunit a4 [K02154]
ATP6V0D1 (101815663): ATPase H+ transporting V0 subunit d1 [K02146]
ATP6V0D2 (101818442): ATPase H+ transporting V0 subunit d2 [K02146]
ATP6V1H (101810730): ATPase H+ transporting V1 subunit H [K02144]
ATP6V0C (101813058): ATPase H+ transporting V0 subunit c [K02155]
ATP6V0B (101806297): ATPase H+ transporting V0 subunit b [K03661]
ATP6AP1 (101808511): ATPase H+ transporting accessory protein 1 [K03662]
MON1A (101808552): MON1 homolog A, secretory trafficking associated [K20195]
101822233: nucleolin 2-like [K20195]
CCZ1 (101814557): CCZ1 homolog, vacuolar protein trafficking and biogenesis associated [K27045]
RAB7A (101812973): RAB7A, member RAS oncogene family [K07897; EC 3.6.5.2]
RAB7B (101820308): RAB7B, member RAS oncogene family [K07898]
RILP (101808102): Rab interacting lysosomal protein [K13883]
OSBPL1A (101815191): oxysterol binding protein like 1A [K20174]
OSBPL2 (101822015): oxysterol binding protein like 2 [K20174]
DYNC1H1 (101822187): dynein cytoplasmic 1 heavy chain 1 [K10413]
DYNC2H1 (101806208): dynein cytoplasmic 2 heavy chain 1 [K10414]
DYNC1I2 (101810810): dynein cytoplasmic 1 intermediate chain 2 [K10415]
DYNC1I1 (101811560): dynein cytoplasmic 1 intermediate chain 1 [K10415]
DYNC1LI1 (101820063): dynein cytoplasmic 1 light intermediate chain 1 [K10416]
DYNC1LI2 (101822264): dynein cytoplasmic 1 light intermediate chain 2 [K10416]
DYNC2LI1 (101811374): dynein cytoplasmic 2 light intermediate chain 1 [K10417]
DYNLL2 (101819643): dynein light chain LC8-type 2 [K10418]
DYNLL1 (101820238): dynein light chain LC8-type 1 [K10418]
101820432: dynein light chain 1, cytoplasmic-like [K10418]
DYNLRB1 (101814432): dynein light chain roadblock-type 1 [K10419]
DYNLT1 (101812029): dynein light chain Tctex-type 1 [K10420]
DYNLT3 (101812931): dynein light chain Tctex-type 3 [K10420]
DCTN1 (101812545): dynactin subunit 1 [K04648]
DCTN3 (101819594): dynactin subunit 3 [K10425]
DCTN4 (101812585): dynactin subunit 4 [K10426]
DCTN5 (101821677): dynactin subunit 5 [K10427]
ACTR1A (101818389): ARP1 actin-related protein 1 homolog A, centractin alpha [K16575]
ACTR10 (101811647): actin-related protein 10 homolog [K16576]
TUBA4A (101807389): tubulin alpha-4A chain [K07374]
TUBA1A (101812141): tubulin alpha 1a [K07374]
101812477: tubulin alpha-1A chain [K07374]
101812670: tubulin alpha-1C chain [K07374]
101816577: tubulin alpha-5 chain-like [K07374]
TUBAL3 (101818030): tubulin alpha like 3 [K07374]
TUBA8 (101819141): tubulin alpha 8 [K07374]
TUBA1C (101819979): tubulin alpha-8 chain [K07374]
101820289: tubulin alpha-3 chain [K07374]
101806546: tubulin beta-2 chain [K07375]
TUBB2B (101807486): tubulin beta 2B class IIb [K07375]
TUBB4B (101809271): tubulin beta 4B class IVb [K07375]
TUBB1 (101809560): tubulin beta 1 class VI [K07375]
101812682: tubulin beta-3 chain [K07375]
TUBB6 (101814935): tubulin beta 6 class V [K07375]
TUBB3 (101815800): tubulin beta 3 class III [K07375]
VPS39 (101821067): VPS39, HOPS complex subunit [K20183]
VPS11 (101807407): VPS11, CORVET/HOPS core subunit [K20179]
VPS41 (101817456): VPS41, HOPS complex subunit [K20184]
VPS16 (101813142): VPS16, CORVET/HOPS core subunit [K20180]
VPS18 (101820345): VPS18, CORVET/HOPS core subunit [K20181]
VPS33A (101814302): VPS33A, CORVET/HOPS core subunit [K20182]
LAMP2 (101805855): lysosomal associated membrane protein 2 [K06528]
LAMP1 (101820707): lysosomal associated membrane protein 1 [K06528]
PIKFYVE (101821332): phosphoinositide kinase, FYVE-type zinc finger containing [K00921; EC 2.7.1.150]
M6PR (101815899): mannose-6-phosphate receptor, cation dependent [K10089]
NOS1 (101820761): nitric oxide synthase 1 [K13240; EC 1.14.13.39]
EPX (101813304): eosinophil peroxidase [K10789; EC 1.11.2.2]
MPO (101820562): myeloperoxidase [K10789; EC 1.11.2.2]
CTSL (101814636): cathepsin L [K01365; EC 3.4.22.15]
CTSS (101815635): cathepsin S [K01368; EC 3.4.22.27]
CTSB (101815778): cathepsin B [K01363; EC 3.4.22.1]
CTSD (101814740): cathepsin D [K01379; EC 3.4.23.5]
SEC61A1 (101810680): Sec61 translocon alpha 1 subunit [K10956]
SEC61A2 (101819921): Sec61 translocon alpha 2 subunit [K10956]
SEC61G (101811183): Sec61 translocon gamma subunit [K07342]
101809503: antigen peptide transporter 1-like [K05653; EC 7.4.2.14]
101809296: antigen peptide transporter 2-like [K05654; EC 7.4.2.14]
CALR (101814925): calreticulin [K08057]
CANX (101806566): calnexin [K08054]
101807300: uncharacterized LOC101807300 [K06856]
101808393: uncharacterized LOC101808393 [K06856]
CR1 (101813858): complement C3b/C4b receptor 1 (Knops blood group) [K04011]
ITGB2 (101806243): integrin subunit beta 2 [K06464]
101805832: venom factor [K03990]
COLEC11 (101807689): collectin subfamily member 11 [K10066]
COLEC12 (101819808): collectin subfamily member 12 [K10062]
101819749: pulmonary surfactant-associated protein A-like [K10067]
101819953: pulmonary surfactant-associated protein A-like [K10067]
ITGAV (101808349): integrin subunit alpha V [K06487]
ITGA2 (101818939): integrin subunit alpha 2 [K06481]
ITGB1 (101810282): integrin subunit beta 1 [K05719]
ITGB3 (101806454): integrin subunit beta 3 [K06493]
ITGB5 (101807892): integrin subunit beta 5 [K06588]
THBS1 (101818592): thrombospondin 1 [K16857]
COMP (101807800): cartilage oligomeric matrix protein [K04659]
THBS4 (101812668): thrombospondin 4 [K04659]
THBS2 (101813407): thrombospondin 2 [K04659]
THBS3 (101822081): thrombospondin 3 [K04659]
101811742: toll-like receptor 2 type-1 [K10159]
TLR2 (101811943): toll like receptor 2 [K10159]
TLR6 (101817858): toll-like receptor 6 [K10169]
TLR1 (101817524): toll-like receptor 1 [K05398]
TLR4 (101813378): toll like receptor 4 [K10160]
MRC2 (101807286): mannose receptor C type 2 [K06560]
101816296: macrophage mannose receptor 1-like [K06560]
101816632: macrophage mannose receptor 1-like [K06560]
101817066: macrophage mannose receptor 1-like [K06560]
101817266: macrophage mannose receptor 1-like [K06560]
MRC1 (101817455): macrophage mannose receptor 1 [K06560]
PLA2R1 (101817736): phospholipase A2 receptor 1 [K06560]
MARCO (101812045): macrophage receptor with collagenous structure [K13884]
SCARB1 (101816849): scavenger receptor class B member 1 [K13885]
CD36 (101819530): CD36 molecule [K06259]
TIMD4 (101806253): T-cell immunoglobulin and mucin domain-containing protein 4 [K26936]
101819099: cytochrome b-245 light chain [K08009]
CYBB (101813268): cytochrome b-245 heavy chain [K21421; EC 1.-.-.-]
RAC1 (101821415): ras-related C3 botulinum toxin substrate 1 (rho family, small GTP binding protein Rac1) [K04392]
RAC2 (101808708): ras-related C3 botulinum toxin substrate 2 (rho family, small GTP binding protein Rac2) [K07860]
NCF1 (101806380): neutrophil cytosolic factor 1 [K08011]
NCF2 (101811722): neutrophil cytosolic factor 2 [K08010]
NCF4 (101812283): neutrophil cytosolic factor 4 [K08012]
RUBCN (101810879): RUN and cysteine rich domain containing beclin 1 interacting protein [K19330]
BECN1 (101821158): beclin 1 [K08334]
UVRAG (101810524): UV radiation resistance associated [K21249]
PIK3R4 (101807431): phosphoinositide-3-kinase regulatory subunit 4 [K08333; EC 2.7.11.1]
GABARAPL1 (101806792): GABA type A receptor associated protein like 1 [K08341]
GABARAPL2 (101814814): GABA type A receptor associated protein like 2 [K08341]
MAP1LC3C (101809903): microtubule associated protein 1 light chain 3 gamma [K10435]
MAP1LC3A (101814765): microtubule associated protein 1 light chain 3 alpha [K10435]
MAP1LC3B (101816774): microtubule associated protein 1 light chain 3 beta [K10435]
ATG4B (101813171): autophagy related 4B cysteine peptidase [K08342; EC 3.4.22.-]
ATG4C (101820751): autophagy related 4C cysteine peptidase [K08342; EC 3.4.22.-]
ATG4A (101820932): autophagy related 4A cysteine peptidase [K08342; EC 3.4.22.-]
ATG5 (101820801): autophagy related 5 [K08339]
ATG16L1 (101809920): autophagy related 16 like 1 [K17890]
ATG7 (101814423): autophagy related 7 [K08337]
ATG3 (101819132): autophagy related 3 [K08343]
SNAP23 (101814160): synaptosome associated protein 23 [K08508]
RAB27A (101810061): RAB27A, member RAS oncogene family [K07885]
101808740: vesicle-associated membrane protein 2-like [K13504]
VAMP7 (101815334): vesicle associated membrane protein 7 [K08515]
HVCN1 (101808486): hydrogen voltage gated channel 1 [K22644]
CFTR (101809710): cystic fibrosis transmembrane conductance regulator [K05031; EC 5.6.1.6]
101808757: bactericidal permeability-increasing protein-like [K25374]
BPI (101808816): bactericidal/permeability-increasing protein [K25374]
101810320: bactericidal permeability-increasing protein-like [K25374]
LYZ (101821950): lysozyme [K13915; EC 3.2.1.17]
101806847: mast cell protease 1A-like [K01319; EC 3.4.21.20]
101807047: cathepsin G-like [K01319; EC 3.4.21.20]
101807227: mast cell protease 1A-like [K01319; EC 3.4.21.20]
101814633: cathepsin G-like [K01319; EC 3.4.21.20]
107604218: cathepsin G-like [K01319; EC 3.4.21.20]
MMP9 (101813444): matrix metallopeptidase 9 [K01403; EC 3.4.24.35]
ANPEP (101805876): alanyl aminopeptidase, membrane [K11140; EC 3.4.11.2]
ALB (101809849): albumin [K16141]
ALPI (101815725): intestinal-type alkaline phosphatase [K01077; EC 3.1.3.1]
101818252: intestinal-type alkaline phosphatase-like [K01077; EC 3.1.3.1]
ALPL (101820246): alkaline phosphatase, liver/bone/kidney [K01077; EC 3.1.3.1]
